Organism: Hassallia byssoidea VB512170. Proteins placed by automatic annotation (unreviewed entries).

Other members. Genes: efp (PI95_009010, A0A846H5N5)

Pathway: polypeptide chain elongation (protein biosynthesis) in Hassallia byssoidea VB512170.
